# Vesicle trafficking > post-Golgi trafficking > vesicle tethering > TRAPP-III-complex-specific components > component TRAPPC12

Organism: Brassica napus
Source: MapMan bin assignment (PLAZA 5.0)

Genes assigned to this bin (4):
A01p00740 A08p23330 C01p00850 C03p78340

Identifier: 22.3.4.7.3
Parent bin: Vesicle trafficking > post-Golgi trafficking > vesicle tethering > TRAPP-III-complex-specific components
